# Cell wall organisation > pectin > xylogalacturonan

Organism: Sequoiadendron giganteum
Source: MapMan bin assignment (PLAZA 5.0)

Cell wall organisation > pectin > xylogalacturonan > biosynthesis (4):
SEGI_24129 SEGI_30424 SEGI_26425 SEGI_23575

Identifier: 21.3.4
Parent bin: Cell wall organisation > pectin
Child terms with annotated genes: Cell wall organisation > pectin > xylogalacturonan > biosynthesis (4)
